Pasteurella multocida Pm-3

Carbohydrate-active enzymes of this genome, by CAZy family (locus or protein name [GenBank protein]).
Taxonomy ID: 747
Lineage: cellular organisms; Bacteria; Pseudomonadati; Pseudomonadota; Gammaproteobacteria; Pasteurellales; Pasteurellaceae; Pasteurella
Glycoside Hydrolases (GH) in 16 proteins; GlycosylTransferases (GT) in 39 proteins; Carbohydrate Esterases (CE) in 2 proteins; Carbohydrate-Binding Modules (CBM) in 5 proteins

GH3
  AZI96_05320 (fragment) [AON58181.1]
GH13
  AZI96_00405 [AON57279.1]
GH19
  AZI96_11395 [AON59296.1]
GH23
  AZI96_01070 [AON57403.1]
  AZI96_08440 (MltC) [AON59372.1]
  AZI96_00620 [AON57322.1]
GH24
  AZI96_06850 [AON58456.1]
GH32
  AZI96_10810 [AON59187.1]
GH33
  AZI96_03140 [AON57768.1]
  AZI96_06115 [AON58318.1]
GH77
  AZI96_03755 [AON57886.1]
GH102
  AZI96_05700 [AON58246.1]
GH103
  AZI96_03905 [AON57915.1]
GHnc
  AZI96_07835 [AON58638.1]
GT2
  AZI96_08515 [AON58759.1]
  AZI96_03910 [AON57916.1]
  AZI96_02515 [AON57662.1]
  AZI96_03915 [AON57917.1]
  AZI96_09220 [AON58894.1]
  AZI96_07150 [AON58506.1]
GT2+GT2
  AZI96_02540 [AON57666.1]
GT2+GT45
  AZI96_01500 [AON59337.1]
GT4
  AZI96_07140 [AON58504.1]
  AZI96_06145 [AON58324.1]
  AZI96_06165 [AON58327.1]
GT5
  AZI96_03735 (GlgA) [AON57882.1]
GT8
  AZI96_07145 [AON58505.1]
GT9
  AZI96_10785 [AON59182.1]
  AZI96_08535 [AON59375.1]
  AZI96_08590 [AON58772.1]
  AZI96_10790 [AON59183.1]
  AZI96_07170 [AON58510.1]
GT19
  AZI96_00285 (LpxB) [AON57255.1]
GT25
  AZI96_03925 [AON57919.1]
  AZI96_07165 [AON58509.1]
  AZI96_07155 (fragment) [AON58507.1]
GT28
  AZI96_04935 [AON58110.1]
GT30
  AZI96_08520 [AON58760.1]
GT32
  AZI96_07065 [AON58489.1]
GT35
  AZI96_03730 [AON57881.1]
GT42
  AZI96_07300 [AON58535.1]
GT51
  AZI96_01705 (MrcB) [AON57520.1]
  AZI96_03235 [AON57786.1]
  AZI96_07605 [AON58593.1]
  AZI96_01060 [AON57401.1]
GT52
  AZI96_03930 [AON57920.1]
GT80
  AZI96_04705 [AON58064.1]
GT107+GT107
  AZI96_02560 [AON57669.1]
GT119
  AZI96_11195 [AON59260.1]
  AZI96_04940 [AON58111.1]
GT121
  AZI96_10885 (fragment) [AON59201.1]
GT129
  AZI96_03920 [AON57918.1]
CE9
  AZI96_02005 (NagA) [AON57568.1]
CE11
  AZI96_04905 (LpxC) [AON58104.1]
CBM48+GH13
  AZI96_03745 [AON57884.1]
  AZI96_03750 [AON57885.1]
CBM50
  AZI96_00165 [AON57233.1]
CBM50+CBM50
  AZI96_08945 [AON58841.1]
  AZI96_01855 [AON59338.1]